# Thiamine metabolism - Pradoshia sp. D12
KEGG pathway prd00730
Organism: Pradoshia sp. D12 (Prokaryotes > Bacteria > Bacilli > Pradoshia)
Derived from the reference map by orthology, which does not show that the pathway is active here.
Class: Metabolism > Metabolism of cofactors and vitamins

Reactions:
- Adenylyl-[sulfur-carrier protein] => Thiocarboxy-[sulfur-carrier protein]. [Enzyme]-S-sulfanylcysteine + Adenylyl-[sulfur-carrier protein] + Reduced acceptor <=> AMP + Thiocarboxy-[sulfur-carrier protein] + [Enzyme]-cysteine + Acceptor (R07461, EC 2.8.1.4). Catalysed by tRNA uracil 4-sulfurtransferase: thiI (F7984_15330).
- Thiamin monophosphate => Thiamine. Thiamin monophosphate + H2O <=> Thiamine + Orthophosphate (R02135, EC 3.1.3.1, 3.1.3.100). Catalysed by alkaline phosphatase: F7984_03715; ribosome biogenesis GTPase / thiamine phosphate phosphatase: rsgA (F7984_06585), rsgA (F7984_08895), rsgA (F7984_16745).
- Thiamine => Thiamin diphosphate. ATP + Thiamine <=> AMP + Thiamin diphosphate (R00619, EC 2.7.6.2). Catalysed by thiamine pyrophosphokinase: F7984_06595.
- Thiamin diphosphate => Thiamin monophosphate. Thiamin diphosphate + H2O <=> Thiamin monophosphate + Orthophosphate (R00615, EC 3.6.1.-). Catalysed by ribosome biogenesis GTPase / thiamine phosphate phosphatase: rsgA.
- Thiamin diphosphate => Thiamin triphosphate. Thiamin diphosphate + ADP <=> Thiamin triphosphate + AMP (R11319, EC 2.7.4.3). Catalysed by adenylate kinase: F7984_00755.
- D-Glyceraldehyde 3-phosphate + Pyruvate => 1-Deoxy-D-xylulose 5-phosphate. Pyruvate + D-Glyceraldehyde 3-phosphate <=> 1-Deoxy-D-xylulose 5-phosphate + CO2 (R05636, EC 2.2.1.7). Catalysed by 1-deoxy-D-xylulose-5-phosphate synthase: F7984_13230.
- [Enzyme]-cysteine + L-Cysteine => [Enzyme]-S-sulfanylcysteine. [Enzyme]-cysteine + L-Cysteine <=> [Enzyme]-S-sulfanylcysteine + L-Alanine (R07460, EC 2.8.1.7). Catalysed by cysteine desulfurase: F7984_14170, F7984_15335.
